# Cell cycle organisation > mitosis and meiosis > chromosome segregation > kinetochore proteins > NDC80 outer kinetochore complex > component NUF2

Organism: Ceratophyllum demersum
Source: MapMan bin assignment (PLAZA 5.0)

Genes assigned to this bin (1):
- CDE08G0494

Identifier: 13.3.2.3.2.2
Parent bin: Cell cycle organisation > mitosis and meiosis > chromosome segregation > kinetochore proteins > NDC80 outer kinetochore complex
